Clusters of the STRING functional association network
Organism: Methanothermococcus okinawensis IH1

Mixed, incl. Nitrogen fixation, and Nitrogen regulatory protein PII: AEH06076.1, AEH06077.1, AEH06078.1, AEH06079.1, AEH06106.1, AEH06146.1, AEH06583.1, AEH06604.1, AEH06781.1, AEH06782.1, AEH06783.1, nifH, AEH06836.1, AEH06837.1, AEH06838.1, AEH06839.1, AEH06840.1, AEH07077.1, AEH07081.1, AEH07082.1, AEH07083.1, AEH07084.1, AEH07085.1, AEH07086.1, AEH07087.1, AEH07088.1, nifH-2, AEH07098.1, AEH07318.1
Nitrogen fixation, and Nitrogen regulatory protein PII: AEH06076.1, AEH06077.1, AEH06078.1, AEH06079.1, AEH06146.1, AEH06583.1, nifH, AEH07077.1, AEH07082.1, AEH07083.1, AEH07085.1, AEH07086.1, AEH07087.1, AEH07088.1, nifH-2, AEH07098.1, AEH07318.1
Nitrogen fixation, and Nitrogen regulatory protein PII: AEH06146.1, nifH, AEH07077.1, AEH07082.1, AEH07083.1, AEH07085.1, AEH07086.1, AEH07087.1, AEH07088.1, nifH-2, AEH07098.1, AEH07318.1
Nitrogenase activity: nifH, AEH07082.1, AEH07083.1, AEH07085.1, AEH07086.1, AEH07088.1, nifH-2
Ammonium/urea transporter, and Nitrogen regulatory protein PII, conserved site: AEH06076.1, AEH06077.1, AEH06078.1, AEH06079.1, AEH06583.1
Mixed, incl. Peroxidase activity, and Anaerobic sulphatase maturase, radical SAM: AEH06106.1, AEH06836.1, AEH06837.1, AEH06838.1, AEH06839.1, AEH06840.1
Mixed, incl. Cellular detoxification, and Electron transport chain: AEH06023.1, nnrD, AEH06025.1, AEH06026.1, AEH06027.1, AEH06057.1, AEH06122.1, AEH06191.1, AEH06192.1, AEH06226.1, AEH06253.1, AEH06399.1, AEH06601.1, AEH06602.1, AEH06603.1, AEH06608.1, AEH06609.1, AEH06610.1, AEH06611.1, hcp, AEH06613.1, AEH06614.1, AEH06648.1, AEH06824.1, AEH06859.1, AEH06861.1, AEH06862.1, AEH06863.1, AEH06969.1, AEH07327.1, AEH07328.1, AEH07436.1, AEH07491.1, AEH07492.1, AEH07493.1, AEH07494.1, AEH07495.1, AEH07508.1, AEH07556.1, AEH07557.1, AEH07559.1, AEH07560.1, AEH07561.1, AEH07562.1, AEH07563.1, AEH07564.1, AEH07565.1, AEH07566.1, AEH07567.1, AEH07568.1, AEH07569.1, AEH07570.1, AEH07571.1, AEH07573.1, AEH07574.1
Mixed, incl. Cellular detoxification, and DsrEFH-like: AEH06057.1, AEH06191.1, AEH06192.1, AEH06226.1, AEH06399.1, AEH06601.1, AEH06602.1, AEH06603.1, AEH06608.1, AEH06609.1, AEH06610.1, AEH06611.1, hcp, AEH06613.1, AEH06614.1, AEH06648.1, AEH06863.1, AEH07327.1, AEH07328.1, AEH07436.1, AEH07491.1, AEH07492.1, AEH07493.1, AEH07494.1, AEH07495.1, AEH07508.1, AEH07556.1, AEH07557.1, AEH07559.1, AEH07560.1, AEH07561.1, AEH07562.1, AEH07563.1, AEH07564.1, AEH07565.1, AEH07566.1, AEH07567.1, AEH07568.1, AEH07569.1, AEH07570.1, AEH07571.1, AEH07573.1, AEH07574.1
Mixed, incl. Cellular detoxification, and Flavoprotein-like superfamily: AEH06057.1, AEH06191.1, AEH06192.1, AEH06226.1, AEH06601.1, AEH06602.1, AEH06603.1, AEH06608.1, AEH06609.1, AEH06610.1, AEH06611.1, hcp, AEH06613.1, AEH06614.1, AEH07436.1, AEH07556.1, AEH07557.1, AEH07559.1, AEH07560.1, AEH07561.1, AEH07562.1, AEH07563.1, AEH07564.1, AEH07565.1, AEH07566.1, AEH07567.1, AEH07568.1, AEH07569.1, AEH07570.1, AEH07571.1, AEH07573.1, AEH07574.1
Mixed, incl. Cellular detoxification, and Flavoprotein-like superfamily: AEH06057.1, AEH06191.1, AEH06192.1, AEH06226.1, AEH06601.1, AEH06602.1, AEH06603.1, AEH07436.1, AEH07556.1, AEH07557.1, AEH07559.1, AEH07560.1, AEH07561.1, AEH07562.1, AEH07563.1, AEH07564.1, AEH07565.1, AEH07566.1, AEH07567.1, AEH07568.1, AEH07569.1, AEH07570.1, AEH07571.1, AEH07573.1, AEH07574.1
Mixed, incl. Cellular detoxification, and Flavoprotein-like superfamily: AEH06226.1, AEH06601.1, AEH06602.1, AEH06603.1, AEH07436.1, AEH07560.1, AEH07561.1, AEH07562.1, AEH07563.1, AEH07564.1, AEH07565.1, AEH07566.1, AEH07567.1, AEH07568.1, AEH07569.1, AEH07570.1, AEH07571.1, AEH07573.1, AEH07574.1
Cellular detoxification, and Rubredoxin-like domain: AEH07436.1, AEH07560.1, AEH07561.1, AEH07562.1, AEH07563.1, AEH07564.1, AEH07565.1, AEH07566.1, AEH07567.1, AEH07568.1, AEH07569.1, AEH07570.1
Mixed, incl. DsrE/DsrF-like family, and Peroxiredoxin activity: AEH07560.1, AEH07561.1, AEH07564.1, AEH07565.1, AEH07568.1, AEH07570.1
Mixed, incl. Response to hydrogen peroxide, and Protein of unknown function UCP005295: AEH06608.1, AEH06609.1, AEH06610.1, AEH06611.1, hcp
Mixed, incl. TusA-like domain, and ATPase, nucleotide binding domain: AEH06399.1, AEH06648.1, AEH06863.1, AEH07327.1, AEH07328.1, AEH07491.1, AEH07492.1, AEH07493.1, AEH07494.1, AEH07495.1, AEH07508.1
Sulfur relay system, and ATPase, nucleotide binding domain: AEH06399.1, AEH06648.1, AEH06863.1, AEH07327.1, AEH07328.1, AEH07508.1
Mixed, incl. TusA-like domain, and Protein-disulfide reductase (NAD(P)) activity: AEH07491.1, AEH07492.1, AEH07493.1, AEH07494.1, AEH07495.1
Mixed, incl. Heavy-metal-associated domain, and Potassium: AEH06023.1, nnrD, AEH06025.1, AEH06026.1, AEH06027.1, AEH06122.1, AEH06253.1, AEH06824.1, AEH06859.1, AEH06861.1, AEH06862.1, AEH06969.1
Heavy-metal-associated domain, and Potassium: AEH06023.1, nnrD, AEH06025.1, AEH06026.1, AEH06027.1
Mixed, incl. TOBE domain, and Response to metal ion: AEH06122.1, AEH06253.1, AEH06859.1, AEH06861.1, AEH06862.1, AEH06969.1
rRNA-binding, and Initiation factor: rps17, rps14, rps11, rps4, rps13, eif1a, rps15, rpl7ae, rps2
Mixed, incl. Tetrapyrrole biosynthetic process, and Glycerolipid metabolic process: AEH06006.1, cbiD, cbiA, egsA, AEH06107.1, AEH06128.1, AEH06148.1, cbiT, AEH06249.1, AEH06275.1, AEH06372.1, AEH06398.1, AEH06483.1, AEH06484.1, AEH06508.1, cobD, AEH06554.1, AEH06555.1, hemC, AEH06607.1, AEH06629.1, AEH06630.1, AEH06650.1, AEH06651.1, AEH06682.1, AEH06713.1, cobS, AEH06780.1, AEH06785.1, AEH06786.1, AEH06787.1, carS, hemL, AEH06874.1, AEH06875.1, AEH06876.1, AEH06877.1, AEH06878.1, AEH06892.1, AEH06905.1, AEH06934.1, AEH06944.1, hemA, AEH06958.1, AEH07037.1, AEH07135.1, AEH07136.1, AEH07137.1, AEH07205.1, AEH07215.1, AEH07243.1, AEH07248.1, AEH07398.1, AEH07415.1, AEH07416.1, AEH07417.1, AEH07418.1, AEH07449.1, cobQ, AEH07542.1
Tetrapyrrole biosynthetic process, and Ligase activity, forming nitrogen-metal bonds: AEH06006.1, cbiD, cbiA, AEH06107.1, AEH06128.1, AEH06148.1, cbiT, AEH06249.1, AEH06372.1, AEH06508.1, cobD, hemC, AEH06629.1, AEH06630.1, AEH06650.1, AEH06651.1, AEH06682.1, cobS, AEH06780.1, AEH06785.1, AEH06786.1, AEH06787.1, hemL, AEH06874.1, AEH06875.1, AEH06876.1, AEH06877.1, AEH06878.1, AEH06892.1, AEH06905.1, AEH06934.1, AEH06944.1, hemA, AEH07037.1, AEH07135.1, AEH07136.1, AEH07137.1, AEH07205.1, AEH07215.1, AEH07243.1, AEH07248.1, AEH07398.1, AEH07415.1, AEH07416.1, AEH07417.1, AEH07418.1, AEH07449.1, cobQ
Tetrapyrrole biosynthetic process, and Ligase activity, forming nitrogen-metal bonds: AEH06006.1, cbiD, cbiA, AEH06107.1, AEH06128.1, AEH06148.1, cbiT, AEH06249.1, AEH06372.1, AEH06508.1, cobD, hemC, AEH06629.1, AEH06630.1, AEH06650.1, AEH06651.1, AEH06682.1, cobS, AEH06780.1, AEH06785.1, AEH06786.1, AEH06787.1, hemL, AEH06892.1, AEH06905.1, AEH06934.1, AEH06944.1, hemA, AEH07037.1, AEH07135.1, AEH07136.1, AEH07137.1, AEH07205.1, AEH07215.1, AEH07248.1, AEH07398.1, AEH07415.1, AEH07416.1, AEH07417.1, AEH07418.1, AEH07449.1, cobQ
Tetrapyrrole biosynthetic process, and Ligase activity, forming nitrogen-metal bonds: AEH06006.1, cbiD, cbiA, AEH06107.1, AEH06128.1, AEH06148.1, cbiT, AEH06249.1, AEH06372.1, AEH06508.1, cobD, hemC, AEH06629.1, AEH06630.1, AEH06650.1, AEH06651.1, AEH06682.1, cobS, AEH06780.1, hemL, AEH06892.1, AEH06944.1, hemA, AEH07037.1, AEH07135.1, AEH07136.1, AEH07137.1, AEH07205.1, AEH07215.1, AEH07248.1, AEH07398.1, AEH07415.1, AEH07416.1, AEH07417.1, AEH07418.1, AEH07449.1, cobQ
Tetrapyrrole biosynthetic process, and Cobalt ion transmembrane transporter activity: AEH06006.1, cbiD, AEH06128.1, AEH06148.1, cbiT, AEH06249.1, AEH06372.1, AEH06508.1, cobD, hemC, AEH06629.1, AEH06630.1, AEH06650.1, AEH06651.1, AEH06682.1, cobS, hemL, AEH06944.1, hemA, AEH07037.1, AEH07205.1, AEH07215.1, AEH07248.1, AEH07398.1, AEH07415.1, AEH07416.1, AEH07417.1, AEH07418.1, AEH07449.1, cobQ
Cobalamin metabolic process: AEH06006.1, cbiD, AEH06128.1, AEH06148.1, cbiT, AEH06249.1, AEH06372.1, cobD, AEH06651.1, AEH06682.1, cobS, AEH07037.1, AEH07205.1, AEH07215.1, AEH07449.1, cobQ
Cobalamin metabolic process: AEH06006.1, cbiD, AEH06148.1, cbiT, AEH06249.1, AEH06372.1, AEH06651.1, AEH06682.1, AEH07037.1, AEH07449.1
Tetrapyrrole methylase, and Corrin metabolic process: AEH06148.1, cbiT, AEH06249.1, AEH06372.1, AEH06651.1
Porphyrin biosynthesis: AEH06508.1, hemC, hemL, hemA, AEH07248.1, AEH07398.1
Ligase activity, forming nitrogen-metal bonds: cbiA, AEH06780.1, AEH07135.1, AEH07136.1, AEH07137.1
ABC transporter, BtuC-like, and Vitamin transport: AEH06785.1, AEH06786.1, AEH06787.1, AEH06905.1, AEH06934.1
Mixed, incl. Anaerobic sulphatase maturase, radical SAM, and Polyamine metabolic process: AEH06874.1, AEH06875.1, AEH06876.1, AEH06877.1, AEH06878.1, AEH07243.1
Phospholipid metabolism, and Radical SAM, alpha/beta horseshoe: egsA, AEH06275.1, AEH06398.1, AEH06483.1, AEH06484.1, AEH06554.1, AEH06555.1, AEH06607.1, AEH06713.1, carS, AEH06958.1, AEH07542.1
Cobalamin binding, and 4-vinyl reductase, 4VR: AEH06275.1, AEH06398.1, AEH06483.1, AEH06484.1, AEH06607.1, AEH07542.1
Phospholipid metabolism: egsA, AEH06554.1, AEH06555.1, AEH06713.1, carS, AEH06958.1
CBM2/CBM3, carbohydrate-binding domain superfamily, and Dockerin domain: AEH07206.1, AEH07207.1, AEH07208.1, AEH07209.1, AEH07210.1
Methane metabolism: AEH06029.1, AEH06030.1, AEH06074.1, AEH06100.1, AEH06170.1, AEH06171.1, AEH06172.1, AEH06173.1, AEH06174.1, AEH06175.1, AEH06176.1, AEH06177.1, AEH06178.1, AEH06179.1, AEH06180.1, AEH06181.1, AEH06182.1, mer, AEH06230.1, AEH06428.1, hmd, AEH06586.1, mtd, AEH06796.1, AEH06798.1, AEH06799.1, AEH06800.1, AEH06841.1, AEH06842.1, AEH06843.1, AEH06844.1, AEH06845.1, AEH06869.1, AEH06870.1, AEH06871.1, AEH06872.1, mtrH, mtrG, mtrF, mtrA, mtrB, mtrC, mtrD, mtrE, AEH06926.1, AEH06927.1, AEH06928.1, AEH06929.1, AEH06930.1, AEH07143.1, AEH07144.1, AEH07145.1, AEH07191.1, AEH07192.1
Methanogenesis, and Formate dehydrogenase complex: AEH06029.1, AEH06030.1, AEH06074.1, AEH06100.1, AEH06174.1, AEH06175.1, AEH06176.1, AEH06177.1, AEH06178.1, AEH06179.1, AEH06180.1, AEH06181.1, AEH06182.1, AEH06230.1, AEH06796.1, AEH06798.1, AEH06799.1, AEH06800.1, AEH06841.1, AEH06842.1, AEH06843.1, AEH06844.1, AEH06845.1, AEH06872.1, mtrH, mtrG, mtrF, mtrA, mtrB, mtrC, mtrD, mtrE, AEH06926.1, AEH06927.1, AEH06928.1, AEH06929.1, AEH06930.1, AEH07143.1, AEH07144.1, AEH07145.1, AEH07191.1, AEH07192.1
Mixed, incl. Methanogenesis, and Organic phosphonate catabolic process: AEH06030.1, AEH06100.1, AEH06175.1, AEH06176.1, AEH06177.1, AEH06178.1, AEH06179.1, AEH06230.1, AEH06798.1, AEH06799.1, AEH06800.1, AEH06872.1, mtrH, mtrG, mtrF, mtrA, mtrB, mtrC, mtrD, mtrE, AEH06926.1, AEH06927.1, AEH06928.1, AEH06929.1, AEH06930.1
